A KEGG organism pathway
Organism: Clostridium sp. AWRP (Prokaryotes > Bacteria > Clostridia > Clostridium)
Genes are placed on KEGG's reference pathway by orthology. The organism may not use every step.

## Reaction sequence 1
1) D-Glucose 1-phosphate => dTDP-glucose. dTTP + D-Glucose 1-phosphate <=> Diphosphate + dTDP-glucose (R02328, EC 2.7.7.24). Catalysed by glucose-1-phosphate thymidylyltransferase: rfbA (DMR38_02465).
2) dTDP-glucose => dTDP-4-oxo-6-deoxy-D-glucose. dTDP-glucose <=> dTDP-4-oxo-6-deoxy-D-glucose + H2O (R06513, EC 4.2.1.46). Catalysed by dTDP-glucose 4,6-dehydratase: rfbB (DMR38_02460).
3) dTDP-4-oxo-6-deoxy-D-glucose <=> dTDP-4-dehydro-beta-L-rhamnose (R06514, EC 5.1.3.13). Catalysed by dTDP-4-dehydrorhamnose 3,5-epimerase: rfbC (DMR38_02475).
4) dTDP-4-dehydro-beta-L-rhamnose => dTDP-L-rhamnose. dTDP-L-rhamnose + NADP+ <=> dTDP-4-dehydro-beta-L-rhamnose + NADPH + H+ (R02777, EC 1.1.1.133). Catalysed by dTDP-4-dehydrorhamnose reductase: rfbD (DMR38_02470).

## Reaction sequence 2
1) GDP-mannose => GDP-4-dehydro-6-deoxy-D-mannose. GDP-mannose <=> GDP-4-dehydro-6-deoxy-D-mannose + H2O (R00888, EC 4.2.1.47). Catalysed by GDPmannose 4,6-dehydratase: gmd (DMR38_02275).
2) GDP-4-dehydro-6-deoxy-D-mannose => GDP-L-fucose. GDP-L-fucose + NADP+ <=> GDP-4-dehydro-6-deoxy-D-mannose + NADPH + H+ (R05692, EC 1.1.1.271). Catalysed by GDP-L-fucose synthase: DMR38_02280.

## Reaction sequence 3 (genes listed for only part of it)
1) UDP-N-acetyl-alpha-D-glucosamine => UDP-N-acetyl-2-amino-2-deoxy-D-glucuronate. UDP-N-acetyl-alpha-D-glucosamine + 2 NAD+ + H2O <=> UDP-N-acetyl-2-amino-2-deoxy-D-glucuronate + 2 NADH + 2 H+ (R00421, EC 1.1.1.136). Catalysed by UDP-N-acetyl-D-glucosamine dehydrogenase: DMR38_17090.
2) UDP-N-acetyl-2-amino-2-deoxy-D-glucuronate => UDP-2-acetamido-2-deoxy-alpha-D-ribo-hex-3-uluronate. UDP-N-acetyl-2-amino-2-deoxy-D-glucuronate + NAD+ <=> UDP-2-acetamido-2-deoxy-alpha-D-ribo-hex-3-uluronate + NADH + H+ (R10140, EC 1.1.1.335). Catalysed by UDP-N-acetyl-2-amino-2-deoxyglucuronate dehydrogenase: DMR38_17085.
3) UDP-2-acetamido-2-deoxy-alpha-D-ribo-hex-3-uluronate => UDP-2-acetamido-3-amino-2,3-dideoxy-alpha-D-glucuronate. UDP-2-acetamido-2-deoxy-alpha-D-ribo-hex-3-uluronate + L-Glutamate <=> UDP-2-acetamido-3-amino-2,3-dideoxy-alpha-D-glucuronate + 2-Oxoglutarate (R10141, EC 2.6.1.98). Catalysed by UDP-2-acetamido-2-deoxy-ribo-hexuluronate aminotransferase: DMR38_13865.
4) UDP-2-acetamido-3-amino-2,3-dideoxy-alpha-D-glucuronate => UDP-2,3-diacetamido-2,3-dideoxy-alpha-D-glucuronate. Reaction R10100. No gene is listed for this step.
5) UDP-2,3-diacetamido-2,3-dideoxy-alpha-D-glucuronate <=> UDP-2,3-diacetamido-2,3-dideoxy-alpha-D-mannuronate (R09600, EC 5.1.3.23). Catalysed by UDP-GlcNAc3NAcA epimerase: DMR38_17075.

## Further reactions
  UDP-N-acetyl-alpha-D-glucosamine => UDP-2-acetamido-2,6-dideoxy-beta-L-arabino-hexos-4-ulose. UDP-N-acetyl-alpha-D-glucosamine <=> UDP-2-acetamido-2,6-dideoxy-beta-L-arabino-hexos-4-ulose + H2O (R09697, EC 4.2.1.115). Catalysed by UDP-N-acetylglucosamine 4,6-dehydratase: pseB (DMR38_02425).
  2,4-Bis(acetamido)-2,4,6-trideoxy-beta-L-altropyranose => Pseudaminic acid. 2,4-Bis(acetamido)-2,4,6-trideoxy-beta-L-altropyranose + Phosphoenolpyruvate + H2O <=> Pseudaminic acid + Orthophosphate (R09841, EC 2.5.1.97). Catalysed by pseudaminic acid synthase: pseI (DMR38_02440).
  UDP-N-acetyl-alpha-D-glucosamine <=> UDP-N-acetyl-D-mannosamine (R00420, EC 5.1.3.14). Catalysed by UDP-N-acetylglucosamine 2-epimerase (non-hydrolysing): DMR38_01070.
  D-Mannose 1-phosphate <=> GDP-mannose. GTP + D-Mannose 1-phosphate <=> Diphosphate + GDP-mannose (R00885, EC 2.7.7.13). Catalysed by mannose-1-phosphate guanylyltransferase: DMR38_00860; mannose-1-phosphate guanylyltransferase / mannose-6-phosphate isomerase: DMR38_02365, DMR38_02455.
  D-Glucose 1-phosphate <=> UDP-glucose. UTP + D-Glucose 1-phosphate <=> Diphosphate + UDP-glucose (R00289, EC 2.7.7.9). Catalysed by UTP--glucose-1-phosphate uridylyltransferase: galU (DMR38_17135).
  N-Acetyl-alpha-D-glucosamine 1-phosphate => UDP-N-acetyl-alpha-D-glucosamine. UTP + N-Acetyl-alpha-D-glucosamine 1-phosphate <=> Diphosphate + UDP-N-acetyl-alpha-D-glucosamine (R00416, EC 2.7.7.23). Catalysed by bifunctional UDP-N-acetylglucosamine pyrophosphorylase / glucosamine-1-phosphate N-acetyltransferase: glmU (DMR38_20720).

## Other genes on the map
  galE (DMR38_11200): UDP-glucose 4-epimerase GalE [K01784; EC 5.1.3.2]
  glf (DMR38_16790): UDP-galactopyranose mutase [K01854; EC 5.4.99.9]
  DMR38_19670: class I mannose-6-phosphate isomerase [K01809; EC 5.3.1.8]

This pathway is O-Antigen nucleotide sugar biosynthesis - Clostridium sp. AWRP.
KEGG pathway clos00541
Class: Metabolism > Glycan biosynthesis and metabolism

## Modules complete in this genome
  dTDP-L-Rha biosynthesis, Glc-1P => dTDP-L-Rha (M00793)
  GDP-L-Fuc biosynthesis, GDP-Man => GDP-L-Fuc (M01016)
